EMBL GEMs Acholeplasma hippikon ATCC 29725: Sterol Biosynthesis
Organism: Acholeplasma hippikon ATCC 29725
6 reactions and 3 genes.
The model file names no subsystems; reactions are grouped by the subsystem or pathway that their identifiers have in BiGG, VMH, KEGG or MetaCyc, so a group may be only a fragment of its pathway.

- ATP + R Mevalonate → ADP + H+ + R 5 Phosphomevalonate in the cytosol. Mevalonate kinase  atp (EC 2.7.1.36), encoded by WP_035369419.1.
- ATP + R 5 Phosphomevalonate → ADP + R 5 Diphosphomevalonate in the cytosol. Phosphomevalonate kinase (EC 2.7.4.2), encoded by WP_035369424.1.
- ATP + R 5 Diphosphomevalonate → ADP + CO2 + Isopentenyl diphosphate + Phosphate in the cytosol. Diphosphomevalonate decarboxylase (EC 4.1.1.33), encoded by WP_084145207.1.
- CTP + R Mevalonate → CDP + H+ + R 5 Phosphomevalonate in the cytosol. Mevalonate kinase  ctp (EC 2.7.1.36), encoded by WP_035369419.1.
- GTP + R Mevalonate → GDP + H+ + R 5 Phosphomevalonate in the cytosol. Mevalonate kinase  gtp (EC 2.7.1.36), encoded by WP_035369419.1.
- UTP + R Mevalonate → H+ + UDP + R 5 Phosphomevalonate in the cytosol. Mevalonate kinase  utp (EC 2.7.1.36), encoded by WP_035369419.1.